Bacteriochlorophyll biosynthesis in Adonisia turfae CCMR0081

Class: Porphyrin-containing compound metabolism. Proteins placed by automatic annotation (unreviewed entries).

Member: ferredoxin:protochlorophyllide reductase (ATP-dependent) (EC 1.3.7.7). Genes: chlB (DXZ20_02920, A0A6M0RGA9)
  chlorophyllide a + oxidized 2[4Fe-4S]-[ferredoxin] + 2 ADP + 2 phosphate = protochlorophyllide a + reduced 2[4Fe-4S]-[ferredoxin] + 2 ATP + 2 H2O [RHEA:28202]
